Organism: Cyanobacterium stanieri PCC 7202. Proteins placed by automatic annotation (unreviewed entries).

Member: UDP-glucose 4-epimerase (EC 5.1.3.2). Genes: Cyast_0545 (K9YI43)
  UDP-alpha-D-glucose = UDP-alpha-D-galactose [RHEA:22168]

Pathway: galactose metabolism (carbohydrate metabolism) in Cyanobacterium stanieri PCC 7202.
